# leucine-sensitive hypoglycemia of infancy

Organism: Mus musculus
Source: Rat Genome Database disease ontology annotations
Evidence codes: ISO sequence orthology

An amino acid metabolic disorder characterized by development of hypoglycemia after high-protein feedings or leucine infusion that has material basis in heterozygous mutation in the SUR1 gene on chromosome 11p15.1.

Genes annotated directly (1):
- Abcc8 (ATP-binding cassette, sub-family C member 8): ISO from CTD; ISO from OMIM; ISO from ClinVar PMID:10204114

Identifier: DOID:0112262
Synonyms: leucine-induced hypoglycemia; LIH
Parent terms: is a autosomal dominant disease; is a amino acid metabolic disorder; is a hypoglycemia
